Organism: Novosphingobium nitrogenifigens DSM 19370. Proteins placed by automatic annotation (unreviewed entries).

Sub-pathway: alpha-ribazole from 5,6-dimethylbenzimidazole
Step 1 of 2: nicotinate-nucleotide--dimethylbenzimidazole phosphoribosyltransferase (EC 2.4.2.21). Genes: cobT (Y88_3425, F1Z392)
  5,6-dimethylbenzimidazole + nicotinate beta-D-ribonucleotide = alpha-ribazole 5'-phosphate + nicotinate + H(+) [RHEA:11196]

Pathway: alpha-ribazole biosynthesis (nucleoside biosynthesis) in Novosphingobium nitrogenifigens DSM 19370.
